A KEGG organism pathway
Organism: Microbacterium plantarum (Prokaryotes > Bacteria > Actinomycetota > Microbacterium)
The steps and any description are KEGG's general ones. This genome's genes are matched to them by orthology.

## Reactions
  Propanoyl-CoA <=> Propenoyl-CoA. Propanoyl-CoA + Oxygen <=> Propenoyl-CoA + Hydrogen peroxide (R12356, EC 1.3.3.6). Catalysed by acyl-CoA oxidase: VC184_01230.
  Propenoyl-CoA <=> 3-Hydroxypropionyl-CoA. 3-Hydroxypropionyl-CoA <=> Propenoyl-CoA + H2O (R03045, EC 4.2.1.17). Catalysed by enoyl-CoA hydratase: VC184_02235.
  beta-Alanine <=> 3-Oxopropanoate. beta-Alanine + 2-Oxoglutarate <=> 3-Oxopropanoate + L-Glutamate (R00908, EC 2.6.1.19). Catalysed by 4-aminobutyrate aminotransferase / (S)-3-amino-2-methylpropionate transaminase / 5-aminovalerate transaminase: gabT (VC184_03905).
  L-Aspartate => beta-Alanine. L-Aspartate <=> beta-Alanine + CO2 (R00489, EC 4.1.1.15). Catalysed by glutamate decarboxylase: VC184_07670.

## Compounds on the reference map, across all species
Acetyl-CoA; L-Aspartate; Malonyl-CoA; beta-Alanine; Propanoyl-CoA; Uracil; L-Histidine; 3-Oxopropanoate; Spermidine; 4-Aminobutanoate; Malonate; Carnosine; 5,6-Dihydrouracil; 4-Aminobutyraldehyde; Spermine; Propynoate; Pantothenate; Propenoyl-CoA; 1,3-Diaminopropane; 3-Hydroxypropanoate; N-Acetyl-beta-alanine; beta-Alanyl-N(pi)-methyl-L-histidine; beta-Alanyl-CoA; 3-Ureidopropionate; D-4'-Phosphopantothenate; Quinolinate; beta-Alanyl-L-arginine; beta-Alanyl-L-lysine; 3-Aminopropanal; 3-Hydroxypropionyl-CoA; beta-Nitropropanoate; 3-Aminopropiononitrile

The pathway described above: beta-Alanine metabolism - Microbacterium plantarum
KEGG pathway mpln00410
Class: Metabolism > Metabolism of other amino acids

## Related pathways
  Fatty acid biosynthesis; Pyrimidine metabolism; Alanine, aspartate and glutamate metabolism; Arginine and proline metabolism; Cyanoamino acid metabolism; Propanoate metabolism; Pantothenate and CoA biosynthesis
